Organism: Oryza sativa ssp. japonica
Source: MapMan bin assignment (PLAZA 5.0)

Genes assigned to this bin (1):
- LOC4325305 (DNA polymerase eta)

MapMan bin: DNA damage response > DNA repair polymerase activities > DNA polymerase eta (POLH)
Identifier: 14.2.1
Parent bin: DNA damage response > DNA repair polymerase activities
